A KEGG organism pathway
Organism: Methylocystis bryophila (Prokaryotes > Bacteria > Alphaproteobacteria > Methylocystis)
Genes are placed on KEGG's reference pathway by orthology. The organism may not use every step.

Genes
* B1812_04015: acyltransferase [K19294]
* B1812_18040: acyltransferase [K19294]
* B1812_10865: hypothetical protein [K20997]
* B1812_05645: serine O-acetyltransferase [K00640; EC 2.3.1.30]
* B1812_07900: serine O-acetyltransferase [K00640; EC 2.3.1.30]
* B1812_09455: serine O-acetyltransferase [K00640; EC 2.3.1.30]
* B1812_18865: serine acetyltransferase [K00640; EC 2.3.1.30]

This pathway is Exopolysaccharide biosynthesis - Methylocystis bryophila.
KEGG pathway mbry00543
Class: Metabolism > Glycan biosynthesis and metabolism

Extracellular polysaccharides or exopolysaccharides (EPS) are diverse macromolecules synthesized by microorganisms and secreted into the surrounding environment. Major parts of biofilms for bacterial communities are formed by exopolysaccharides, such as colonic acid, alginate, Psl polysaccharide, poly-N-acetyl-glucosamine and vibrio polysaccharide. Other examples of EPSs include amylovoran and stewartan in plant-pathogenic bacteria, as well as industrially used xanthan.
